Organism: Populus trichocarpa
Source: MapMan bin assignment (PLAZA 5.0)

Genes assigned to this bin (1):
- LOC7488971 ((DL)-glycerol-3-phosphatase 2)

MapMan bin: Lipid metabolism > lipid degradation > glycerol metabolism > glycerol-3-phosphatase
Identifier: 5.7.4.1
Parent bin: Lipid metabolism > lipid degradation > glycerol metabolism
